Protein homeostasis > ubiquitin-proteasome system > ubiquitin-fold protein conjugation > ubiquitin conjugation (ubiquitylation) > ubiquitin-ligase E3 activities > RING-domain E3 ligase activities
Ananas comosus, MapMan bin assignment (PLAZA 5.0)

Identifier: 19.2.2.1.4.3
Parent bin: Protein homeostasis > ubiquitin-proteasome system > ubiquitin-fold protein conjugation > ubiquitin conjugation (ubiquitylation) > ubiquitin-ligase E3 activities
Child terms with annotated genes: Protein homeostasis > ubiquitin-proteasome system > ubiquitin-fold protein conjugation > ubiquitin conjugation (ubiquitylation) > ubiquitin-ligase E3 activities > RING-domain E3 ligase activities > RING-C2-class E3 ligase (2); Protein homeostasis > ubiquitin-proteasome system > ubiquitin-fold protein conjugation > ubiquitin conjugation (ubiquitylation) > ubiquitin-ligase E3 activities > RING-domain E3 ligase activities > E3 ubiquitin ligase (LOG2/LUL) (4); Protein homeostasis > ubiquitin-proteasome system > ubiquitin-fold protein conjugation > ubiquitin conjugation (ubiquitylation) > ubiquitin-ligase E3 activities > RING-domain E3 ligase activities > E3 ubiquitin ligase (BRG) (1); Protein homeostasis > ubiquitin-proteasome system > ubiquitin-fold protein conjugation > ubiquitin conjugation (ubiquitylation) > ubiquitin-ligase E3 activities > RING-domain E3 ligase activities > RING-HC-class E3 ligase (33); Protein homeostasis > ubiquitin-proteasome system > ubiquitin-fold protein conjugation > ubiquitin conjugation (ubiquitylation) > ubiquitin-ligase E3 activities > RING-domain E3 ligase activities > RING-H2-class ligase activities (83); Protein homeostasis > ubiquitin-proteasome system > ubiquitin-fold protein conjugation > ubiquitin conjugation (ubiquitylation) > ubiquitin-ligase E3 activities > RING-domain E3 ligase activities > RING-v-class E3 ligase (9); Protein homeostasis > ubiquitin-proteasome system > ubiquitin-fold protein conjugation > ubiquitin conjugation (ubiquitylation) > ubiquitin-ligase E3 activities > RING-domain E3 ligase activities > E3 ubiquitin ligase (SINA) (12); Protein homeostasis > ubiquitin-proteasome system > ubiquitin-fold protein conjugation > ubiquitin conjugation (ubiquitylation) > ubiquitin-ligase E3 activities > RING-domain E3 ligase activities > E3 ubiquitin ligase (DA2) (2); Protein homeostasis > ubiquitin-proteasome system > ubiquitin-fold protein conjugation > ubiquitin conjugation (ubiquitylation) > ubiquitin-ligase E3 activities > RING-domain E3 ligase activities > E3 ubiquitin ligase (PIR) (3); Protein homeostasis > ubiquitin-proteasome system > ubiquitin-fold protein conjugation > ubiquitin conjugation (ubiquitylation) > ubiquitin-ligase E3 activities > RING-domain E3 ligase activities > E3 ubiquitin ligase (FLY) (1)

Protein homeostasis > ubiquitin-proteasome system > ubiquitin-fold protein conjugation > ubiquitin conjugation (ubiquitylation) > ubiquitin-ligase E3 activities > RING-domain E3 ligase activities > RING-C2-class E3 ligase (2):
- LOC109711735 (uncharacterized LOC109711735)
- LOC109726126 (uncharacterized LOC109726126)

Protein homeostasis > ubiquitin-proteasome system > ubiquitin-fold protein conjugation > ubiquitin conjugation (ubiquitylation) > ubiquitin-ligase E3 activities > RING-domain E3 ligase activities > E3 ubiquitin ligase (LOG2/LUL) (4):
- Aco006294
- Aco007264
- LOC109710854 (probable E3 ubiquitin-protein ligase LOG2)
- LOC109719481 (probable E3 ubiquitin-protein ligase LUL4)

Protein homeostasis > ubiquitin-proteasome system > ubiquitin-fold protein conjugation > ubiquitin conjugation (ubiquitylation) > ubiquitin-ligase E3 activities > RING-domain E3 ligase activities > E3 ubiquitin ligase (BRG) (1):
- Aco005010

Protein homeostasis > ubiquitin-proteasome system > ubiquitin-fold protein conjugation > ubiquitin conjugation (ubiquitylation) > ubiquitin-ligase E3 activities > RING-domain E3 ligase activities > RING-HC-class E3 ligase (33):
Aco000124, Aco003962, Aco004868, Aco007436, Aco007642, Aco010943, Aco012391, Aco012832, Aco013179, Aco013876, Aco022856, Aco023643, Aco024240, Aco025004, Aco025706, Aco025969, Aco026996, LOC109707639, LOC109707679, LOC109708227, LOC109710900, LOC109711920, LOC109712707, LOC109715749, LOC109717962,
LOC109718612, LOC109718871, LOC109723224, LOC109723950, LOC109724980, LOC109725911, LOC109727528, LOC109728922

Protein homeostasis > ubiquitin-proteasome system > ubiquitin-fold protein conjugation > ubiquitin conjugation (ubiquitylation) > ubiquitin-ligase E3 activities > RING-domain E3 ligase activities > RING-H2-class ligase activities (83):
- Aco024145
- LOC109715778 (E3 ubiquitin-protein ligase At1g12760-like)
- Aco030903
- LOC109707677 (probable E3 ubiquitin-protein ligase RHA1A)
- Aco001434
- LOC109719757 (RING-H2 finger protein ATL29-like)
- Aco015572
- LOC109720699 (E3 ubiquitin-protein ligase Praja-1-like)
- LOC109706899 (RING finger protein 44-like)
- LOC109728960 (NEP1-interacting protein 1-like)
- Aco002755
- LOC109706609 (E3 ubiquitin protein ligase RIE1-like)
- LOC109728949 (RING-H2 finger protein ATL1-like)
- Aco022505
- Aco010327
- LOC109717826 (E3 ubiquitin-protein ligase ATL41-like)
- LOC109728241 (probable E3 ubiquitin-protein ligase RHC1A)
- LOC109717122 (E3 ubiquitin-protein ligase ATL42-like)
- LOC109725218 (E3 ubiquitin-protein ligase ATL6-like)
- Aco007777
- LOC109705229 (RING-H2 finger protein ATL47-like)
- Aco003361
- Aco024481
- LOC109707671 (E3 ubiquitin protein ligase RIN2-like)
- Aco000579
- LOC109705316 (E3 ubiquitin protein ligase RIE1-like)
- Aco014741
- Aco017925
- LOC109704453 (E3 ubiquitin-protein ligase arkadia-A-like)
- Aco002901
- LOC109714517 (NEP1-interacting protein 2-like)
- Aco014655
- Aco013813
- Aco011040
- Aco028716
- LOC109705268 (E3 ubiquitin-protein ligase RNF12-like)
- Aco020740
- LOC109719950 (probable E3 ubiquitin-protein ligase RHC1A)
- Aco001554
- LOC109721494 (RING-H2 finger protein ATL3-like)
- LOC109724706 (RING-H2 finger protein ATL13-like)
- Aco023037
- Aco015048
- Aco010364
- LOC109712788 (NEP1-interacting protein-like 1)
- Aco014197
- Aco021671
- LOC109706442 (E3 ubiquitin-protein ligase Os04g0590900-like)
- LOC109718726 (E3 ubiquitin-protein ligase RING1-like)
- LOC109708500 (E3 ubiquitin protein ligase RIE1-like)
- Aco002493
- Aco029808
- LOC109713732 (RING-H2 finger protein ATL1-like)
- Aco015279
- LOC109718412 (probable E3 ubiquitin-protein ligase HIP1)
- LOC109724859 (probable E3 ubiquitin-protein ligase HIP1)
- Aco004343
- Aco018910
- LOC109728920 (probable E3 ubiquitin-protein ligase ATL45)
- LOC109709350 (E3 ubiquitin-protein ligase CIP8-like)
- Aco009378
- Aco024513
- LOC109711891 (RING-H2 finger protein ATL43-like)
- LOC109726967 (NEP1-interacting protein 1)
- LOC109718920 (BRCA1-associated protein)
- Aco009550
- LOC109728745 (E3 ubiquitin-protein ligase At1g12760-like)
- LOC109714261 (RING-H2 finger protein ATL1-like)
- Aco029408
- LOC109711738 (probable E3 ubiquitin-protein ligase HIP1)
- Aco015486
- LOC109714200 (RING-H2 finger protein ATL29-like)
- LOC109721999 (RING-H2 finger protein ATL68-like)
- LOC109718322 (E3 ubiquitin-protein ligase At1g63170-like)
- Aco016827
- LOC109707644 (NEP1-interacting protein 1-like)
- Aco002896
- LOC109714438 (E3 ubiquitin-protein ligase RING1-like)
- LOC109710563 (E3 ubiquitin-protein ligase At1g12760-like)
- LOC109728271 (uncharacterized LOC109728271)
- LOC109708132 (RING-H2 finger protein ATL39-like)
- Aco004056
- Aco027894

Protein homeostasis > ubiquitin-proteasome system > ubiquitin-fold protein conjugation > ubiquitin conjugation (ubiquitylation) > ubiquitin-ligase E3 activities > RING-domain E3 ligase activities > RING-v-class E3 ligase (9):
- Aco011395
- Aco009607
- LOC109706211 (uncharacterized LOC109706211)
- Aco001947
- Aco014082
- Aco004146
- LOC109708937 (uncharacterized LOC109708937)
- Aco021250
- Aco030156

Protein homeostasis > ubiquitin-proteasome system > ubiquitin-fold protein conjugation > ubiquitin conjugation (ubiquitylation) > ubiquitin-ligase E3 activities > RING-domain E3 ligase activities > E3 ubiquitin ligase (SINA) (12):
- Aco005665
- Aco009731
- Aco012652
- Aco021934
- Aco026682
- LOC109709987 (E3 ubiquitin-protein ligase SINA-like 10)
- LOC109710783 (putative E3 ubiquitin-protein ligase SINA-like 9)
- LOC109710879 (E3 ubiquitin-protein ligase SINAT5-like)
- LOC109714488 (E3 ubiquitin-protein ligase SINAT2-like)
- LOC109716552 (E3 ubiquitin-protein ligase SINAT3-like)
- LOC109718196 (E3 ubiquitin-protein ligase SINAT5-like)
- LOC109723763 (E3 ubiquitin-protein ligase SINAT5-like)

Protein homeostasis > ubiquitin-proteasome system > ubiquitin-fold protein conjugation > ubiquitin conjugation (ubiquitylation) > ubiquitin-ligase E3 activities > RING-domain E3 ligase activities > E3 ubiquitin ligase (DA2) (2):
- Aco000380
- Aco004329

Protein homeostasis > ubiquitin-proteasome system > ubiquitin-fold protein conjugation > ubiquitin conjugation (ubiquitylation) > ubiquitin-ligase E3 activities > RING-domain E3 ligase activities > E3 ubiquitin ligase (PIR) (3):
Aco007321 Aco030014 LOC109728395

Protein homeostasis > ubiquitin-proteasome system > ubiquitin-fold protein conjugation > ubiquitin conjugation (ubiquitylation) > ubiquitin-ligase E3 activities > RING-domain E3 ligase activities > E3 ubiquitin ligase (FLY) (1):
- Aco009001
